Isopentenyl diphosphate biosynthesis via DXP pathway in Aquisalinus flavus

Class: Isoprenoid biosynthesis. Proteins placed by automatic annotation (unreviewed entries).

Sub-pathway: isopentenyl diphosphate from 1-deoxy-D-xylulose 5-phosphate
Step 1 of 6: 1-deoxy-D-xylulose-5-phosphate reductoisomerase (EC 1.1.1.267). Genes: dxr (GCM10011342_11270, A0A8J2V2J8)
  2-C-methyl-D-erythritol 4-phosphate + NADP(+) = 1-deoxy-D-xylulose 5-phosphate + NADPH + H(+) [RHEA:13717]
Step 3 of 6: 4-(cytidine 5'-diphospho)-2-C-methyl-D-erythritol kinase (EC 2.7.1.148). Genes: ispE (GCM10011342_00730, A0A8J2V3V3)
  4-CDP-2-C-methyl-D-erythritol + ATP = 4-CDP-2-C-methyl-D-erythritol 2-phosphate + ADP + H(+) [RHEA:18437]
Step 4 of 6: 2-C-methyl-D-erythritol 2,4-cyclodiphosphate synthase (EC 4.6.1.12); 2-C-methyl-D-erythritol 4-phosphate cytidylyltransferase (EC 2.7.7.60). Genes: ispDF (GCM10011342_10760, A0A8J2Y3E9)
  4-CDP-2-C-methyl-D-erythritol 2-phosphate = 2-C-methyl-D-erythritol 2,4-cyclic diphosphate + CMP [RHEA:23864]
  2-C-methyl-D-erythritol 4-phosphate + CTP + H(+) = 4-CDP-2-C-methyl-D-erythritol + diphosphate [RHEA:13429]
Step 5 of 6: (E)-4-hydroxy-3-methylbut-2-enyl-diphosphate synthase (flavodoxin) (EC 1.17.7.3). Genes: ispG (GCM10011342_11690, A0A8J2V7B1)
  (2E)-4-hydroxy-3-methylbut-2-enyl diphosphate + oxidized [flavodoxin] + H2O + 2 H(+) = 2-C-methyl-D-erythritol 2,4-cyclic diphosphate + reduced [flavodoxin] [RHEA:43604]
Step 6 of 6: 4-hydroxy-3-methylbut-2-enyl diphosphate reductase (EC 1.17.7.4). Genes: ispH (GCM10011342_19240, A0A8J2V1Q7)
  isopentenyl diphosphate + 2 oxidized [2Fe-2S]-[ferredoxin] + H2O = (2E)-4-hydroxy-3-methylbut-2-enyl diphosphate + 2 reduced [2Fe-2S]-[ferredoxin] + 2 H(+) [RHEA:24488]
  dimethylallyl diphosphate + 2 oxidized [2Fe-2S]-[ferredoxin] + H2O = (2E)-4-hydroxy-3-methylbut-2-enyl diphosphate + 2 reduced [2Fe-2S]-[ferredoxin] + 2 H(+) [RHEA:24825]
